Fatty acid degradation in Saccharomyces eubayanus
Subsystem of ecModel_batch_curated (Yeast-Species-GEMs, ec_Saccharomyces_eubayanus_GEM), a genome-scale metabolic model of Saccharomyces eubayanus. It holds 137 reactions and 18 genes.

1. acetyl-CoA C-acyltransferase (palmitoyl-CoA), EC 2.3.1.16
   3-oxooctadecanoyl-CoA + CoA -> acetyl-CoA + palmitoyl-CoA  (peroxisome)
   Genes: A0A0L8RH01_SACEU

2. acyl-CoA oxidase (hexadecanoyl-CoA), EC 1.3.3.6
   oxygen + palmitoyl-CoA -> hexadec-2-enoyl-CoA + hydrogen peroxide  (peroxisome)
   Genes: A0A0L8RJI5_SACEU

3. fatty-acid--CoA ligase (hexadecanoate) (reversible), EC 6.2.1.3
   AMP + diphosphate + palmitoyl-CoA -> ATP + CoA + palmitate  (peroxisome)
   Genes: A0A0L8RKI1_SACEU

4. fatty-acid--CoA ligase (hexadecanoate), EC 6.2.1.3
   ATP + CoA + palmitate -> AMP + diphosphate + palmitoyl-CoA  (peroxisome)
   Genes: A0A0L8RKI1_SACEU

5. acetyl-CoA C-acyltransferase (tetracosanoyl-CoA), EC 2.3.1.16
   3-oxohexacosanoyl-CoA + CoA -> acetyl-CoA + tetracosanoyl-CoA  (peroxisome)
   Genes: A0A0L8RH01_SACEU

6. acyl-CoA oxidase (tetracosanoyl-CoA), EC 1.3.3.6
   oxygen + tetracosanoyl-CoA -> hydrogen peroxide + trans-tetracos-2-enoyl-CoA  (peroxisome)
   Genes: A0A0L8RJI5_SACEU

7. acetyl-CoA C-acyltransferase (myristoyl-CoA), EC 2.3.1.16
   3-oxopalmitoyl-CoA + CoA -> acetyl-CoA + myristoyl-CoA  (peroxisome)
   Genes: A0A0L8RH01_SACEU

8. acyl-CoA oxidase (tetradecanoyl-CoA), EC 1.3.3.6
   myristoyl-CoA + oxygen -> hydrogen peroxide + trans-tetradec-2-enoyl-CoA  (peroxisome)
   Genes: A0A0L8RJI5_SACEU

9. fatty-acid--CoA ligase (tetradecanoate) (reversible), EC 6.2.1.3
   AMP + diphosphate + myristoyl-CoA -> ATP + CoA + myristate  (peroxisome)
   Genes: A0A0L8RKI1_SACEU

10. fatty-acid--CoA ligase (tetradecanoate), EC 6.2.1.3
   ATP + CoA + myristate -> AMP + diphosphate + myristoyl-CoA  (peroxisome)
   Genes: A0A0L8RKI1_SACEU

11. acetyl-CoA C-acyltransferase (lauroyl-CoA), EC 2.3.1.16
   3-oxotetradecanoyl-CoA + CoA -> acetyl-CoA + lauroyl-CoA  (peroxisome)
   Genes: A0A0L8RH01_SACEU

12. acyl-CoA oxidase (dodecanoyl-CoA), EC 1.3.3.6
   lauroyl-CoA + oxygen -> hydrogen peroxide + trans-dodec-2-enoyl-CoA  (peroxisome)
   Genes: A0A0L8RJI5_SACEU

13. fatty-acid--CoA ligase (dodecanoate) (reversible), EC 6.2.1.3
   AMP + diphosphate + lauroyl-CoA -> ATP + CoA + laurate  (peroxisome)
   Genes: A0A0L8RKI1_SACEU

14. fatty-acid--CoA ligase (dodecanoate), EC 6.2.1.3
   ATP + CoA + laurate -> AMP + diphosphate + lauroyl-CoA  (peroxisome)
   Genes: A0A0L8RKI1_SACEU

15. acetyl-CoA C-acyltransferase (octanoyl-CoA), EC 2.3.1.16
   3-oxodecanoyl-CoA + CoA -> acetyl-CoA + octanoyl-CoA  (peroxisome)
   Genes: A0A0L8RH01_SACEU

16. acyl-CoA oxidase (octanoyl-CoA), EC 1.3.3.6
   octanoyl-CoA + oxygen -> hydrogen peroxide + trans-oct-2-enoyl-CoA  (peroxisome)
   Genes: A0A0L8RJI5_SACEU

17. fatty-acid--CoA ligase (octanoate) (reversible), EC 6.2.1.3
   AMP + diphosphate + octanoyl-CoA -> ATP + CoA + octanoate  (peroxisome)
   Genes: A0A0L8RKI1_SACEU

18. fatty-acid--CoA ligase (octanoate), EC 6.2.1.3
   ATP + CoA + octanoate -> AMP + diphosphate + octanoyl-CoA  (peroxisome)
   Genes: A0A0L8RKI1_SACEU

19. acetyl-CoA C-acyltransferase (decanoyl-CoA), EC 2.3.1.16
   3-oxolauroyl-CoA + CoA -> acetyl-CoA + decanoyl-CoA  (peroxisome)
   Genes: A0A0L8RH01_SACEU

20. acyl-CoA oxidase (decanoyl-CoA), EC 1.3.3.6
   decanoyl-CoA + oxygen -> hydrogen peroxide + trans-dec-2-enoyl-CoA  (peroxisome)
   Genes: A0A0L8RJI5_SACEU

21. fatty-acid--CoA ligase (decanoate) (reversible), EC 6.2.1.3
   AMP + decanoyl-CoA + diphosphate -> ATP + CoA + decanoate  (peroxisome)
   Genes: A0A0L8RKI1_SACEU

22. fatty-acid--CoA ligase (decanoate), EC 6.2.1.3
   ATP + CoA + decanoate -> AMP + decanoyl-CoA + diphosphate  (peroxisome)
   Genes: A0A0L8RKI1_SACEU

23. acyl-CoA oxidase (hexacosanoyl-CoA), EC 1.3.3.6
   hexacosanoyl-CoA + oxygen -> hydrogen peroxide + trans-hexacos-2-enoyl-CoA  (peroxisome)
   Genes: A0A0L8RJI5_SACEU

24. mitochondrial alcohol dehydrogenase, EC 1.1.1.1
   acetaldehyde + H+ + NADH -> ethanol + NAD  (mitochondrion)
   Genes: A0A0L8RHR5_SACEU or A0A0L8RHR5_SACEU or A0A0L8RMS4_SACEU or A0A0L8RDA2_SACEU or A0A0L8RKY0_SACEU

25. aldehyde dehydrogenase (2-methylbutanol, NAD), EC 1.1.1.1
   2-methylbutanal + H+ + NADH -> 2-methylbutanol + NAD  (mitochondrion)
   Genes: A0A0L8RHR5_SACEU or A0A0L8RHR5_SACEU or A0A0L8RMS4_SACEU or A0A0L8RDA2_SACEU or A0A0L8RKY0_SACEU

26. aldehyde dehydrogenase (2-phenylethanol, NAD), EC 1.1.1.1
   H+ + NADH + phenylacetaldehyde -> 2-phenylethanol + NAD  (mitochondrion)
   Genes: A0A0L8RHR5_SACEU or A0A0L8RHR5_SACEU or A0A0L8RMS4_SACEU or A0A0L8RDA2_SACEU or A0A0L8RKY0_SACEU

27. aldehyde dehydrogenase (acetylaldehyde, NAD), EC 1.2.1.5
   acetaldehyde + H2O + NAD -> acetate + 2 H+ + NADH  (mitochondrion)
   Genes: A0A0L8R9Z8_SACEU or A0A0L8RBL6_SACEU or A0A0L8RKK9_SACEU

28. aldehyde dehydrogenase (acetylaldehyde, NADP), EC 1.2.1.5
   acetaldehyde + H2O + NADP(+) -> acetate + 2 H+ + NADPH  (mitochondrion)
   Genes: A0A0L8R9Z8_SACEU or A0A0L8RBL6_SACEU or A0A0L8RKK9_SACEU

29. aldehyde dehydrogenase (indole-3-acetaldehyde, NAD), EC 1.2.1.5
   H2O + indol-3-ylacetaldehyde + NAD -> 2 H+ + indole-3-acetate + NADH  (mitochondrion)
   Genes: A0A0L8R9Z8_SACEU or A0A0L8RBL6_SACEU or A0A0L8RKK9_SACEU

30. aldehyde dehydrogenase (indole-3-acetaldehyde, NADP), EC 1.2.1.5
   H2O + indol-3-ylacetaldehyde + NADP(+) -> 2 H+ + indole-3-acetate + NADPH  (mitochondrion)
   Genes: A0A0L8R9Z8_SACEU or A0A0L8RBL6_SACEU or A0A0L8RKK9_SACEU

31. aldehyde dehydrogenase (isoamyl alcohol, NAD), EC 1.1.1.1
   3-methylbutanal + H+ + NADH -> isoamylol + NAD  (mitochondrion)
   Genes: A0A0L8RHR5_SACEU or A0A0L8RHR5_SACEU or A0A0L8RMS4_SACEU or A0A0L8RDA2_SACEU or A0A0L8RKY0_SACEU

32. aldehyde dehydrogenase (isobutyl alcohol, NAD), EC 1.1.1.1
   H+ + isobutyraldehyde + NADH -> isobutanol + NAD  (mitochondrion)
   Genes: A0A0L8RHR5_SACEU or A0A0L8RHR5_SACEU or A0A0L8RMS4_SACEU or A0A0L8RDA2_SACEU or A0A0L8RKY0_SACEU

33. aldehyde dehydrogenase (tryptophol, NAD), EC 1.1.1.1
   H+ + indol-3-ylacetaldehyde + NADH -> NAD + tryptophol  (mitochondrion)
   Genes: A0A0L8RHR5_SACEU or A0A0L8RHR5_SACEU or A0A0L8RMS4_SACEU or A0A0L8RDA2_SACEU or A0A0L8RKY0_SACEU

34. Aminobutyraldehyde dehydrogenase, EC 1.2.1.5
   4-aminobutanal + H2O + NAD -> gamma-aminobutyrate + 2 H+ + NADH  (mitochondrion)
   Genes: A0A0L8R9Z8_SACEU or A0A0L8RBL6_SACEU or A0A0L8RKK9_SACEU

35. N-formyltyrosine oxidase, EC 1.14.14.-
   H+ + 2 N-formyl-L-tyrosine + NADPH -> N,N'-diformyldityrosine + NADP(+)  (cytoplasm)
   Genes: A0A0L8RP22_SACEU and A0A0L8RP73_SACEU

36. aldehyde dehydrogenase (acetaldehyde, NADP), EC 1.2.1.4
   acetaldehyde + H2O + NADP(+) -> acetate + 2 H+ + NADPH  (cytoplasm)
   Genes: A0A0L8R9Z8_SACEU or A0A0L8RBL6_SACEU or A0A0L8RKK9_SACEU

37. aldehyde dehydrogenase (indole-3-acetaldehyde, NADP), EC 1.2.1.4
   H2O + indol-3-ylacetaldehyde + NADP(+) -> 2 H+ + indole-3-acetate + NADPH  (cytoplasm)
   Genes: A0A0L8R9Z8_SACEU or A0A0L8RBL6_SACEU or A0A0L8RKK9_SACEU

38. phytoceramidase, EC 1.14.14.-
   cerotic acid + phytosphingosine -> ceramide-2 (C26)  (endoplasmic reticulum)
   Genes: A0A0L8RP22_SACEU

39. acetyl-CoA C-acyltransferase (acetyl-CoA), EC 2.3.1.16
   CoA + acetoacetyl-CoA -> 2 acetyl-CoA  (peroxisome)
   Genes: A0A0L8RH01_SACEU

40. acetyl-CoA C-acyltransferase (butanoyl-CoA), EC 2.3.1.16
   CoA + 3-oxohexanoyl-CoA -> acetyl-CoA + butanoyl-CoA  (peroxisome)
   Genes: A0A0L8RH01_SACEU

41. acyl-CoA oxidase (butanoyl-CoA), EC 1.3.3.6
   oxygen + butanoyl-CoA -> hydrogen peroxide + but-2-enoyl-CoA  (peroxisome)
   Genes: A0A0L8RJI5_SACEU

42. acetyl-CoA C-acyltransferase (hexanoyl-CoA), EC 2.3.1.16
   CoA + 3-oxooctanoyl-CoA -> acetyl-CoA + hexanoyl-CoA  (peroxisome)
   Genes: A0A0L8RH01_SACEU

43. acyl-CoA oxidase (hexanoyl-CoA), EC 1.3.3.6
   oxygen + hexanoyl-CoA -> hydrogen peroxide + trans-hex-2-enoyl-CoA  (peroxisome)
   Genes: A0A0L8RJI5_SACEU

44. acetyl-CoA C-acyltransferase (stearoyl-CoA), EC 2.3.1.16
   CoA + 3-oxoicosanoyl-CoA -> acetyl-CoA + stearoyl-CoA  (peroxisome)
   Genes: A0A0L8RH01_SACEU

45. acyl-CoA oxidase (octadecanoyl-CoA), EC 1.3.3.6
   oxygen + stearoyl-CoA -> hydrogen peroxide + trans-octadec-2-enoyl-CoA  (peroxisome)
   Genes: A0A0L8RJI5_SACEU

46. fatty-acid--CoA ligase (octadecanoate), peroxisome (reversible), EC 6.2.1.3
   AMP + diphosphate + stearoyl-CoA -> ATP + CoA + stearate  (peroxisome)
   Genes: A0A0L8RKI1_SACEU

47. fatty-acid--CoA ligase (octadecanoate), peroxisome, EC 6.2.1.3
   ATP + CoA + stearate -> AMP + diphosphate + stearoyl-CoA  (peroxisome)
   Genes: A0A0L8RKI1_SACEU

48. acetyl-CoA C-acyltransferase (icosanoyl-CoA), EC 2.3.1.16
   CoA + 3-oxodocosanoyl-CoA -> acetyl-CoA + icosanoyl-CoA  (peroxisome)
   Genes: A0A0L8RH01_SACEU

49. acyl-CoA oxidase (icosanoyl-CoA), EC 1.3.3.6
   oxygen + icosanoyl-CoA -> hydrogen peroxide + trans-icos-2-enoyl-CoA  (peroxisome)
   Genes: A0A0L8RJI5_SACEU

50. acetyl-CoA C-acyltransferase (docosanoyl-CoA), EC 2.3.1.16
   CoA + 3-oxotetracosanoyl-CoA -> acetyl-CoA + docosanoyl-CoA  (peroxisome)
   Genes: A0A0L8RH01_SACEU

51. acyl-CoA oxidase (docosanoyl-CoA), EC 1.3.3.6
   oxygen + docosanoyl-CoA -> hydrogen peroxide + trans-docos-2-enoyl-CoA  (peroxisome)
   Genes: A0A0L8RJI5_SACEU

52. acetyl-CoA C-acyltransferase (cis-tetradec-7-enoyl-CoA), EC 2.3.1.16
   CoA + 3-oxo-cis-hexadec-9-enoyl-CoA -> acetyl-CoA + cis-tetradec-7-enoyl-CoA  (peroxisome)
   Genes: A0A0L8RH01_SACEU

53. acyl-CoA oxidase (cis-tetradec-7-enoyl-CoA), EC 1.3.3.6
   oxygen + cis-tetradec-7-enoyl-CoA -> hydrogen peroxide + trans-2,cis-7-tetradecadienoyl-CoA  (peroxisome)
   Genes: A0A0L8RJI5_SACEU

54. acetyl-CoA C-acyltransferase (cis-dodec-5-enoyl-CoA), EC 2.3.1.16
   CoA + 3-oxo-cis-tetradec-7-enoyl-CoA -> acetyl-CoA + cis-dodec-5-enoyl-CoA  (peroxisome)
   Genes: A0A0L8RH01_SACEU

55. acyl-CoA oxidase (cis-dodec-5-enoyl-CoA), EC 1.3.3.6
   oxygen + cis-dodec-5-enoyl-CoA -> hydrogen peroxide + trans-2,cis-5-dodecadienoyl-CoA  (peroxisome)
   Genes: A0A0L8RJI5_SACEU

56. delta3,delta2-enoyl-CoA isomerase (trans-2,cis-5-dodecadienoyl-CoA), EC 5.3.3.8
   trans-2,cis-5-dodecadienoyl-CoA -> trans-3,cis-5-dodecadienoyl-CoA  (peroxisome)
   Genes: A0A0L8RBW4_SACEU or A0A0L8REU7_SACEU

57. acetyl-CoA C-acyltransferase (cis-dec-3-enoyl-CoA), EC 2.3.1.16
   CoA + 3-oxo-cis-dodec-5-enoyl-CoA -> acetyl-CoA + cis-dec-3-enoyl-CoA  (peroxisome)
   Genes: A0A0L8RH01_SACEU

58. delta3,delta2-enoyl-CoA isomerase (cis-dec-3-enoyl-CoA), EC 5.3.3.8
   cis-dec-3-enoyl-CoA -> trans-dec-2-enoyl-CoA  (peroxisome)
   Genes: A0A0L8RBW4_SACEU or A0A0L8REU7_SACEU

59. acetyl-CoA C-acyltransferase (cis-hexadec-7-enoyl-CoA), EC 2.3.1.16
   CoA + 3-oxo-cis-octadec-9-enoyl-CoA -> acetyl-CoA + cis-hexadec-7-enoyl-CoA  (peroxisome)
   Genes: A0A0L8RH01_SACEU

60. acyl-CoA oxidase (cis-hexadec-7-enoyl-CoA), EC 1.3.3.6
   oxygen + cis-hexadec-7-enoyl-CoA -> hydrogen peroxide + trans-2,cis-7-hexadecadienoyl-CoA  (peroxisome)
   Genes: A0A0L8RJI5_SACEU

61. acetyl-CoA C-acyltransferase (cis-tetradec-5-enoyl-CoA), EC 2.3.1.16
   CoA + 3-oxo-cis-hexadec-7-enoyl-CoA -> acetyl-CoA + cis-tetradec-5-enoyl-CoA  (peroxisome)
   Genes: A0A0L8RH01_SACEU

62. acyl-CoA oxidase (cis-tetradec-5-enoyl-CoA), EC 1.3.3.6
   oxygen + cis-tetradec-5-enoyl-CoA -> hydrogen peroxide + trans-2,cis-5-tetradecadienoyl-CoA  (peroxisome)
   Genes: A0A0L8RJI5_SACEU

63. delta3,delta2-enoyl-CoA isomerase (trans-2,cis-5-tetradecadienoyl-CoA), EC 5.3.3.8
   trans-2,cis-5-tetradecadienoyl-CoA -> trans-3,cis-5-tetradecadienoyl-CoA  (peroxisome)
   Genes: A0A0L8RBW4_SACEU or A0A0L8REU7_SACEU

64. acetyl-CoA C-acyltransferase (cis-dodec-3-enoyl-CoA), EC 2.3.1.16
   CoA + 3-oxo-cis-tetradec-5-enoyl-CoA -> acetyl-CoA + cis-dodec-3-enoyl-CoA  (peroxisome)
   Genes: A0A0L8RH01_SACEU

65. delta3,delta2-enoyl-CoA isomerase (cis-dodec-3-enoyl-CoA), EC 5.3.3.8
   cis-dodec-3-enoyl-CoA -> trans-dodec-2-enoyl-CoA  (peroxisome)
   Genes: A0A0L8RBW4_SACEU or A0A0L8REU7_SACEU

66. delta3,delta2-enoyl-CoA isomerase (trans-dodec-3-enoyl-CoA), EC 5.3.3.8
   trans-dodec-3-enoyl-CoA -> trans-dodec-2-enoyl-CoA  (peroxisome)
   Genes: A0A0L8RBW4_SACEU or A0A0L8REU7_SACEU

67. delta3,delta2-enoyl-CoA isomerase (trans-tetradec-3-enoyl-CoA), EC 5.3.3.8
   trans-tetradec-3-enoyl-CoA -> trans-tetradec-2-enoyl-CoA  (peroxisome)
   Genes: A0A0L8RBW4_SACEU or A0A0L8REU7_SACEU

68. aldehyde dehydrogenase (2-methylbutanol, NAD) (arm)
   2-methylbutanal + H+ + NADH -> pmet_r_0166  (cytoplasm)
   Genes: A0A0L8RHR5_SACEU or A0A0L8RL32_SACEU or A0A0L8RHR5_SACEU or A0A0L8RMS4_SACEU or A0A0L8RDA2_SACEU

69. aldehyde dehydrogenase (2-methylbutanol, NAD) (No1)
   pmet_r_0166 + 8.0515e-06 prot_A0A0L8RHR5 -> 2-methylbutanol + NAD  (cytoplasm)
   Genes: A0A0L8RHR5_SACEU

70. aldehyde dehydrogenase (2-methylbutanol, NAD) (No2)
   pmet_r_0166 + 8.0515e-06 prot_A0A0L8RL32 -> 2-methylbutanol + NAD  (cytoplasm)
   Genes: A0A0L8RL32_SACEU

71. aldehyde dehydrogenase (2-methylbutanol, NAD) (No3)
   pmet_r_0166 + 8.0515e-06 prot_A0A0L8RMS4 -> 2-methylbutanol + NAD  (cytoplasm)
   Genes: A0A0L8RHR5_SACEU

72. aldehyde dehydrogenase (2-methylbutanol, NAD) (No4)
   pmet_r_0166 + 8.0515e-06 prot_A0A0L8RDA2 -> 2-methylbutanol + NAD  (cytoplasm)
   Genes: A0A0L8RMS4_SACEU

73. aldehyde dehydrogenase (2-phenylethanol, NAD) (arm)
   H+ + NADH + phenylacetaldehyde -> pmet_r_0169  (cytoplasm)
   Genes: A0A0L8RHR5_SACEU or A0A0L8RL32_SACEU or A0A0L8RHR5_SACEU or A0A0L8RMS4_SACEU or A0A0L8RDA2_SACEU

74. aldehyde dehydrogenase (2-phenylethanol, NAD) (No1)
   8.0515e-06 prot_A0A0L8RHR5 + pmet_r_0169 -> 2-phenylethanol + NAD  (cytoplasm)
   Genes: A0A0L8RHR5_SACEU

75. aldehyde dehydrogenase (2-phenylethanol, NAD) (No2)
   8.0515e-06 prot_A0A0L8RL32 + pmet_r_0169 -> 2-phenylethanol + NAD  (cytoplasm)
   Genes: A0A0L8RL32_SACEU

76. aldehyde dehydrogenase (2-phenylethanol, NAD) (No3)
   8.0515e-06 prot_A0A0L8RMS4 + pmet_r_0169 -> 2-phenylethanol + NAD  (cytoplasm)
   Genes: A0A0L8RHR5_SACEU

77. aldehyde dehydrogenase (2-phenylethanol, NAD) (No4)
   8.0515e-06 prot_A0A0L8RDA2 + pmet_r_0169 -> 2-phenylethanol + NAD  (cytoplasm)
   Genes: A0A0L8RMS4_SACEU

78. aldehyde dehydrogenase (isoamyl alcohol, NAD) (arm)
   3-methylbutanal + H+ + NADH -> pmet_r_0179  (cytoplasm)
   Genes: A0A0L8RHR5_SACEU or A0A0L8RL32_SACEU or A0A0L8RHR5_SACEU or A0A0L8RMS4_SACEU or A0A0L8RDA2_SACEU

79. aldehyde dehydrogenase (isoamyl alcohol, NAD) (No1)
   8.0515e-06 prot_A0A0L8RHR5 + pmet_r_0179 -> isoamylol + NAD  (cytoplasm)
   Genes: A0A0L8RHR5_SACEU

80. aldehyde dehydrogenase (isoamyl alcohol, NAD) (No2)
   8.0515e-06 prot_A0A0L8RL32 + pmet_r_0179 -> isoamylol + NAD  (cytoplasm)
   Genes: A0A0L8RL32_SACEU

81. aldehyde dehydrogenase (isoamyl alcohol, NAD) (No3)
   8.0515e-06 prot_A0A0L8RMS4 + pmet_r_0179 -> isoamylol + NAD  (cytoplasm)
   Genes: A0A0L8RHR5_SACEU

82. aldehyde dehydrogenase (isoamyl alcohol, NAD) (No4)
   8.0515e-06 prot_A0A0L8RDA2 + pmet_r_0179 -> isoamylol + NAD  (cytoplasm)
   Genes: A0A0L8RMS4_SACEU

83. aldehyde dehydrogenase (isobutyl alcohol, NAD) (arm)
   H+ + isobutyraldehyde + NADH -> pmet_r_0182  (cytoplasm)
   Genes: A0A0L8RHR5_SACEU or A0A0L8RL32_SACEU or A0A0L8RHR5_SACEU or A0A0L8RMS4_SACEU or A0A0L8RDA2_SACEU

84. aldehyde dehydrogenase (isobutyl alcohol, NAD) (No1)
   8.0515e-06 prot_A0A0L8RHR5 + pmet_r_0182 -> isobutanol + NAD  (cytoplasm)
   Genes: A0A0L8RHR5_SACEU

85. aldehyde dehydrogenase (isobutyl alcohol, NAD) (No2)
   8.0515e-06 prot_A0A0L8RL32 + pmet_r_0182 -> isobutanol + NAD  (cytoplasm)
   Genes: A0A0L8RL32_SACEU

86. aldehyde dehydrogenase (isobutyl alcohol, NAD) (No3)
   8.0515e-06 prot_A0A0L8RMS4 + pmet_r_0182 -> isobutanol + NAD  (cytoplasm)
   Genes: A0A0L8RHR5_SACEU

87. aldehyde dehydrogenase (isobutyl alcohol, NAD) (No4)
   8.0515e-06 prot_A0A0L8RDA2 + pmet_r_0182 -> isobutanol + NAD  (cytoplasm)
   Genes: A0A0L8RMS4_SACEU

88. aldehyde dehydrogenase (tryptophol, NAD) (arm)
   H+ + indol-3-ylacetaldehyde + NADH -> pmet_r_0186  (cytoplasm)
   Genes: A0A0L8RHR5_SACEU or A0A0L8RL32_SACEU or A0A0L8RHR5_SACEU or A0A0L8RMS4_SACEU or A0A0L8RDA2_SACEU

89. aldehyde dehydrogenase (tryptophol, NAD) (No1)
   8.0515e-06 prot_A0A0L8RHR5 + pmet_r_0186 -> NAD + tryptophol  (cytoplasm)
   Genes: A0A0L8RHR5_SACEU

90. aldehyde dehydrogenase (tryptophol, NAD) (No2)
   8.0515e-06 prot_A0A0L8RL32 + pmet_r_0186 -> NAD + tryptophol  (cytoplasm)
   Genes: A0A0L8RL32_SACEU

91. aldehyde dehydrogenase (tryptophol, NAD) (No3)
   8.0515e-06 prot_A0A0L8RMS4 + pmet_r_0186 -> NAD + tryptophol  (cytoplasm)
   Genes: A0A0L8RHR5_SACEU

92. aldehyde dehydrogenase (tryptophol, NAD) (No4)
   8.0515e-06 prot_A0A0L8RDA2 + pmet_r_0186 -> NAD + tryptophol  (cytoplasm)
   Genes: A0A0L8RMS4_SACEU

93. formaldehyde dehydrogenase (No1)
   formaldehyde + glutathione + NAD + 3.1458e-06 prot_A0A0L8RL32 -> H+ + NADH + S-formylglutathione  (cytoplasm)
   Genes: A0A0L8RL32_SACEU

94. acetyl-CoA C-acetyltransferase, EC 2.3.1.9
   2 acetyl-CoA -> acetoacetyl-CoA + CoA  (cytoplasm)
   Genes: A0A0L8RA19_SACEU

95. acetyl-CoA C-acetyltransferase (reversible), EC 2.3.1.9
   acetoacetyl-CoA + CoA -> 2 acetyl-CoA  (cytoplasm)
   Genes: A0A0L8RA19_SACEU

96. acetyl-CoA C-acetyltransferase, EC 2.3.1.9
   2 acetyl-CoA -> acetoacetyl-CoA + CoA  (mitochondrion)
   Genes: A0A0L8RA19_SACEU

97. acetyl-CoA C-acetyltransferase (reversible), EC 2.3.1.9
   acetoacetyl-CoA + CoA -> 2 acetyl-CoA  (mitochondrion)
   Genes: A0A0L8RA19_SACEU

98. alcohol dehydrogenase (ethanol to acetaldehyde), EC 1.1.1.1
   ethanol + NAD -> acetaldehyde + H+ + NADH  (cytoplasm)
   Genes: A0A0L8RHR5_SACEU or A0A0L8RHR5_SACEU or A0A0L8RMS4_SACEU or A0A0L8RDA2_SACEU

99. alcohol dehydrogenase, (acetaldehyde to ethanol), EC 1.1.1.1
   acetaldehyde + H+ + NADH -> ethanol + NAD  (cytoplasm)
   Genes: A0A0L8RHR5_SACEU or A0A0L8RHR5_SACEU or A0A0L8RMS4_SACEU or A0A0L8RDA2_SACEU

100. fatty-acid--CoA ligase (dodecanoate), ER membrane, EC 6.2.1.3
   CoA + ATP + laurate -> lauroyl-CoA + AMP + diphosphate  (endoplasmic reticulum membrane)
   Genes: A0A0L8REC8_SACEU or A0A0L8RBG6_SACEU

101. fatty-acid--CoA ligase (dodecanoate), ER membrane (reversible), EC 6.2.1.3
   lauroyl-CoA + AMP + diphosphate -> CoA + ATP + laurate  (endoplasmic reticulum membrane)
   Genes: A0A0L8REC8_SACEU or A0A0L8RBG6_SACEU

102. fatty-acid--CoA ligase (tetradecanoate), ER membrane, EC 6.2.1.3
   CoA + ATP + myristate -> myristoyl-CoA + AMP + diphosphate  (endoplasmic reticulum membrane)
   Genes: A0A0L8REC8_SACEU or A0A0L8RBG6_SACEU

103. fatty-acid--CoA ligase (tetradecanoate), ER membrane (reversible), EC 6.2.1.3
   myristoyl-CoA + AMP + diphosphate -> CoA + ATP + myristate  (endoplasmic reticulum membrane)
   Genes: A0A0L8REC8_SACEU or A0A0L8RBG6_SACEU

104. fatty-acid--CoA ligase (hexadecanoate), ER membrane, EC 6.2.1.3
   CoA + ATP + palmitate -> palmitoyl-CoA + AMP + diphosphate  (endoplasmic reticulum membrane)
   Genes: A0A0L8REC8_SACEU or A0A0L8RBG6_SACEU

105. fatty-acid--CoA ligase (hexadecanoate), ER membrane (reversible), EC 6.2.1.3
   palmitoyl-CoA + AMP + diphosphate -> CoA + ATP + palmitate  (endoplasmic reticulum membrane)
   Genes: A0A0L8REC8_SACEU or A0A0L8RBG6_SACEU

106. fatty-acid--CoA ligase (hexadecenoate), ER membrane, EC 6.2.1.3
   CoA + ATP + palmitoleate -> palmitoleoyl-CoA(4-) + AMP + diphosphate  (endoplasmic reticulum membrane)
   Genes: A0A0L8REC8_SACEU or A0A0L8RBG6_SACEU

107. fatty-acid--CoA ligase (hexadecenoate), ER membrane (reversible), EC 6.2.1.3
   palmitoleoyl-CoA(4-) + AMP + diphosphate -> CoA + ATP + palmitoleate  (endoplasmic reticulum membrane)
   Genes: A0A0L8REC8_SACEU or A0A0L8RBG6_SACEU

108. fatty-acid--CoA ligase (octadecanoate), ER membrane, EC 6.2.1.3
   CoA + ATP + stearate -> stearoyl-CoA + AMP + diphosphate  (endoplasmic reticulum membrane)
   Genes: A0A0L8REC8_SACEU or A0A0L8RBG6_SACEU

109. fatty-acid--CoA ligase (octadecanoate), ER membrane (reversible), EC 6.2.1.3
   stearoyl-CoA + AMP + diphosphate -> CoA + ATP + stearate  (endoplasmic reticulum membrane)
   Genes: A0A0L8REC8_SACEU or A0A0L8RBG6_SACEU

110. fatty-acid--CoA ligase (octadecenoate), ER membrane, EC 6.2.1.3
   CoA + ATP + oleate -> oleoyl-CoA + AMP + diphosphate  (endoplasmic reticulum membrane)
   Genes: A0A0L8REC8_SACEU or A0A0L8RBG6_SACEU

111. fatty-acid--CoA ligase (octadecenoate), ER membrane (reversible), EC 6.2.1.3
   oleoyl-CoA + AMP + diphosphate -> CoA + ATP + oleate  (endoplasmic reticulum membrane)
   Genes: A0A0L8REC8_SACEU or A0A0L8RBG6_SACEU

112. fatty-acid--CoA ligase (dodecanoate), lipid particle, EC 6.2.1.3
   CoA + ATP + laurate -> diphosphate + AMP + lauroyl-CoA  (lipid particle)
   Genes: A0A0L8REC8_SACEU or A0A0L8RBG6_SACEU

113. fatty-acid--CoA ligase (dodecanoate), lipid particle (reversible), EC 6.2.1.3
   diphosphate + AMP + lauroyl-CoA -> CoA + ATP + laurate  (lipid particle)
   Genes: A0A0L8REC8_SACEU or A0A0L8RBG6_SACEU

114. fatty-acid--CoA ligase (tetradecanoate), lipid particle, EC 6.2.1.3
   CoA + ATP + myristate -> diphosphate + AMP + myristoyl-CoA  (lipid particle)
   Genes: A0A0L8REC8_SACEU or A0A0L8RBG6_SACEU

115. fatty-acid--CoA ligase (tetradecanoate), lipid particle (reversible), EC 6.2.1.3
   diphosphate + AMP + myristoyl-CoA -> CoA + ATP + myristate  (lipid particle)
   Genes: A0A0L8REC8_SACEU or A0A0L8RBG6_SACEU

116. fatty-acid--CoA ligase (hexadecanoate), lipid particle, EC 6.2.1.3
   CoA + ATP + palmitate -> diphosphate + AMP + palmitoyl-CoA  (lipid particle)
   Genes: A0A0L8REC8_SACEU or A0A0L8RBG6_SACEU

117. fatty-acid--CoA ligase (hexadecanoate), lipid particle (reversible), EC 6.2.1.3
   diphosphate + AMP + palmitoyl-CoA -> CoA + ATP + palmitate  (lipid particle)
   Genes: A0A0L8REC8_SACEU or A0A0L8RBG6_SACEU

118. fatty-acid--CoA ligase (hexadecenoate), lipid particle, EC 6.2.1.3
   CoA + ATP + palmitoleate -> diphosphate + AMP + palmitoleoyl-CoA(4-)  (lipid particle)
   Genes: A0A0L8REC8_SACEU or A0A0L8RBG6_SACEU

119. fatty-acid--CoA ligase (hexadecenoate), lipid particle (reversible), EC 6.2.1.3
   diphosphate + AMP + palmitoleoyl-CoA(4-) -> CoA + ATP + palmitoleate  (lipid particle)
   Genes: A0A0L8REC8_SACEU or A0A0L8RBG6_SACEU

120. fatty-acid--CoA ligase (octadecanoate), lipid particle, EC 6.2.1.3
   CoA + ATP + stearate -> diphosphate + AMP + stearoyl-CoA  (lipid particle)
   Genes: A0A0L8REC8_SACEU or A0A0L8RBG6_SACEU

121. fatty-acid--CoA ligase (octadecanoate), lipid particle (reversible), EC 6.2.1.3
   diphosphate + AMP + stearoyl-CoA -> CoA + ATP + stearate  (lipid particle)
   Genes: A0A0L8REC8_SACEU or A0A0L8RBG6_SACEU

122. fatty-acid--CoA ligase (octadecenoate), lipid particle, EC 6.2.1.3
   CoA + ATP + oleate -> diphosphate + AMP + oleoyl-CoA  (lipid particle)
   Genes: A0A0L8REC8_SACEU or A0A0L8RBG6_SACEU

123. fatty-acid--CoA ligase (octadecenoate), lipid particle (reversible), EC 6.2.1.3
   diphosphate + AMP + oleoyl-CoA -> CoA + ATP + oleate  (lipid particle)
   Genes: A0A0L8REC8_SACEU or A0A0L8RBG6_SACEU

124. fatty-acid--CoA ligase (hexadecenoate), peroxisome, EC 6.2.1.3
   ATP + CoA + palmitoleate -> AMP + diphosphate + palmitoleoyl-CoA(4-)  (peroxisome)
   Genes: A0A0L8RKI1_SACEU

125. acyl-CoA oxidase (palmitoleoyl-CoA), EC 1.3.3.6
   oxygen + palmitoleoyl-CoA(4-) -> hydrogen peroxide + trans-2,cis-9-hexadecadienoyl-CoA  (peroxisome)
   Genes: A0A0L8RJI5_SACEU

126. fatty-acid--CoA ligase (hexadecenoate), peroxisome (reversible), EC 6.2.1.3
   AMP + diphosphate + palmitoleoyl-CoA(4-) -> ATP + CoA + palmitoleate  (peroxisome)
   Genes: A0A0L8RKI1_SACEU

127. fatty-acid--CoA ligase (octadecenoate), peroxisome, EC 6.2.1.3
   ATP + CoA + oleate -> AMP + diphosphate + oleoyl-CoA  (peroxisome)
   Genes: A0A0L8RKI1_SACEU

128. acyl-CoA oxidase (oleoyl-CoA), EC 1.3.3.6
   oleoyl-CoA + oxygen -> hydrogen peroxide + trans-2,cis-9-octadecadienoyl-CoA  (peroxisome)
   Genes: A0A0L8RJI5_SACEU

129. fatty-acid--CoA ligase (octadecenoate), peroxisome (reversible), EC 6.2.1.3
   AMP + diphosphate + oleoyl-CoA -> ATP + CoA + oleate  (peroxisome)
   Genes: A0A0L8RKI1_SACEU

130. fatty-acid--CoA ligase (arachidate), cell envelope, EC 6.2.1.3
   ATP + CoA + arachidate -> AMP + diphosphate + icosanoyl-CoA  (cell envelope)
   Genes: A0A0L8REC8_SACEU or A0A0L8RBG6_SACEU

131. fatty-acid--CoA ligase (arachidate), cell envelope (reversible), EC 6.2.1.3
   AMP + diphosphate + icosanoyl-CoA -> ATP + CoA + arachidate  (cell envelope)
   Genes: A0A0L8REC8_SACEU or A0A0L8RBG6_SACEU

132. fatty-acid--CoA ligase (behenate), cell envelope, EC 6.2.1.3
   ATP + CoA + behenate -> AMP + diphosphate + docosanoyl-CoA  (cell envelope)
   Genes: A0A0L8REC8_SACEU or A0A0L8RBG6_SACEU

133. fatty-acid--CoA ligase (behenate), cell envelope (reversible), EC 6.2.1.3
   AMP + diphosphate + docosanoyl-CoA -> ATP + CoA + behenate  (cell envelope)
   Genes: A0A0L8REC8_SACEU or A0A0L8RBG6_SACEU

134. fatty-acid--CoA ligase (lignoceric acid), cell envelope, EC 6.2.1.3
   ATP + CoA + lignoceric acid -> AMP + diphosphate + tetracosanoyl-CoA  (cell envelope)
   Genes: A0A0L8REC8_SACEU or A0A0L8RBG6_SACEU

135. fatty-acid--CoA ligase (lignoceric acid), cell envelope (reversible), EC 6.2.1.3
   AMP + diphosphate + tetracosanoyl-CoA -> ATP + CoA + lignoceric acid  (cell envelope)
   Genes: A0A0L8REC8_SACEU or A0A0L8RBG6_SACEU

136. fatty-acid--CoA ligase (cerotic acid), cell envelope, EC 6.2.1.3
   ATP + CoA + cerotic acid -> AMP + diphosphate + hexacosanoyl-CoA  (cell envelope)
   Genes: A0A0L8REC8_SACEU or A0A0L8RBG6_SACEU

137. fatty-acid--CoA ligase (cerotic acid), cell envelope (reversible), EC 6.2.1.3
   AMP + diphosphate + hexacosanoyl-CoA -> ATP + CoA + cerotic acid  (cell envelope)
   Genes: A0A0L8REC8_SACEU or A0A0L8RBG6_SACEU